External stimuli response > temperature > heat response > cytosolic chaperone (Hsp101)
Malus domestica, MapMan bin assignment (PLAZA 5.0)

Identifier: 26.4.2.3
Parent bin: External stimuli response > temperature > heat response

Genes assigned to this bin (3):
- MD06G1201600
- MD14G1210600
- MD14G1211000
